Organism: Caviibacterium pharyngocola. Proteins placed by automatic annotation (unreviewed entries).

Member: glucose-6-phosphate isomerase (EC 5.3.1.9). Genes: pgi (CVP04_04390, A0A2M8RWV0)
  alpha-D-glucose 6-phosphate = beta-D-fructose 6-phosphate [RHEA:11816]
Member: triose-phosphate isomerase (EC 5.3.1.1). Genes: tpiA (CVP04_09560, A0A2M8RTY2)
  D-glyceraldehyde 3-phosphate = dihydroxyacetone phosphate [RHEA:18585]
Member: phosphoenolpyruvate carboxykinase (ATP) (EC 4.1.1.49). Genes: pckA (CVP04_09635, A0A2M8RU02)
  oxaloacetate + ATP = phosphoenolpyruvate + ADP + CO2 [RHEA:18617]

Pathway: gluconeogenesis (carbohydrate biosynthesis) in Caviibacterium pharyngocola.
